Pentose phosphate pathway - Rodentibacter abscessus
KEGG pathway rabs00030
Organism: Rodentibacter abscessus (Prokaryotes > Bacteria > other Gammaproteobacteria > Rodentibacter)
Projected from a reference pathway through KEGG orthologs, so not all of it need apply to this organism.
Only part of this genome's gene assignments is listed here.
Class: Metabolism > Carbohydrate metabolism

## Pentose phosphate pathway (Pentose phosphate cycle) (module M00004, complete in this genome)
1. beta-D-Glucose 6-phosphate => D-Glucono-1,5-lactone 6-phosphate. beta-D-Glucose 6-phosphate + NADP+ <=> D-Glucono-1,5-lactone 6-phosphate + NADPH + H+ (R02736, EC 1.1.1.363, 1.1.1.49). Catalysed by glucose-6-phosphate 1-dehydrogenase: zwf (THUN1654_13860). Alternatively: beta-D-Glucose 6-phosphate + NAD+ <=> D-Glucono-1,5-lactone 6-phosphate + NADH + H+ (R10907, EC 1.1.1.363). Catalysed by glucose-6-phosphate 1-dehydrogenase: zwf.
2. D-Glucono-1,5-lactone 6-phosphate => 6-Phospho-D-gluconate. D-Glucono-1,5-lactone 6-phosphate + H2O <=> 6-Phospho-D-gluconate (R02035, EC 3.1.1.31). Catalysed by 6-phosphogluconolactonase: pgl (THUN1654_13840).
3. 6-Phospho-D-gluconate => D-Ribulose 5-phosphate. 6-Phospho-D-gluconate + NADP+ <=> D-Ribulose 5-phosphate + CO2 + NADPH + H+ (R01528, EC 1.1.1.44). Catalysed by 6-phosphogluconate dehydrogenase: gnd (THUN1654_13790). Alternatively: 6-Phospho-D-gluconate + NAD+ <=> D-Ribulose 5-phosphate + CO2 + NADH + H+ (R10221, EC 1.1.1.343). Catalysed by 6-phosphogluconate dehydrogenase: gnd.
4. D-Ribulose 5-phosphate <=> D-Xylulose 5-phosphate (R01529, EC 5.1.3.1). Catalysed by ribulose-phosphate 3-epimerase: rpe (THUN1654_13760).
5. From the product of step 3: D-Ribulose 5-phosphate <=> D-Ribose 5-phosphate. D-Ribose 5-phosphate <=> D-Ribulose 5-phosphate (R01056, EC 5.3.1.6). Catalysed by ribose 5-phosphate isomerase A: rpiA (THUN1654_13710).
6. D-Ribose 5-phosphate + D-Xylulose 5-phosphate <=> Sedoheptulose 7-phosphate + D-Glyceraldehyde 3-phosphate. Sedoheptulose 7-phosphate + D-Glyceraldehyde 3-phosphate <=> D-Ribose 5-phosphate + D-Xylulose 5-phosphate (R01641, EC 2.2.1.1). Catalysed by transketolase: tkt (THUN1654_11500).
7. Sedoheptulose 7-phosphate + D-Glyceraldehyde 3-phosphate <=> D-Erythrose 4-phosphate + D-Fructose 6-phosphate (R08575, EC 2.2.1.2). Catalysed by transaldolase: tal (THUN1654_14510).
8. D-Erythrose 4-phosphate + D-Xylulose 5-phosphate <=> D-Fructose 6-phosphate + D-Glyceraldehyde 3-phosphate. D-Fructose 6-phosphate + D-Glyceraldehyde 3-phosphate <=> D-Erythrose 4-phosphate + D-Xylulose 5-phosphate (R01067, EC 2.2.1.1). Catalysed by transketolase: tkt.
9. D-Fructose 6-phosphate <=> alpha-D-Glucose 6-phosphate. alpha-D-Glucose 6-phosphate <=> D-Fructose 6-phosphate (R13199, EC 5.3.1.9). Catalysed by glucose-6-phosphate isomerase: pgi (THUN1654_08090).
10. alpha-D-Glucose 6-phosphate <=> beta-D-Glucose 6-phosphate (R02739, EC 5.3.1.9). Catalysed by glucose-6-phosphate isomerase: pgi.

## Formaldehyde assimilation, ribulose monophosphate pathway (module M00345, partly present)
1. D-Ribulose 5-phosphate + Formaldehyde <=> D-arabino-Hex-3-ulose 6-phosphate. Reaction R05338.
2. D-arabino-Hex-3-ulose 6-phosphate <=> D-Fructose 6-phosphate. Reaction R05339.
3. D-Fructose 6-phosphate => D-Fructose 1,6-bisphosphate. ATP + D-Fructose 6-phosphate <=> ADP + D-Fructose 1,6-bisphosphate (R00756, EC 2.7.1.11). Catalysed by 6-phosphofructokinase 1: pfkA (THUN1654_12620).
4. D-Fructose 1,6-bisphosphate <=> D-Glyceraldehyde 3-phosphate. D-Fructose 1,6-bisphosphate <=> Glycerone phosphate + D-Glyceraldehyde 3-phosphate (R01068, EC 4.1.2.13). Catalysed by fructose-bisphosphate aldolase, class II: fbaA (THUN1654_10970).

## Further reactions
* 2-Dehydro-3-deoxy-D-gluconate => 2-Dehydro-3-deoxy-6-phospho-D-gluconate. ATP + 2-Dehydro-3-deoxy-D-gluconate <=> ADP + 2-Dehydro-3-deoxy-6-phospho-D-gluconate (R01541, EC 2.7.1.45). Catalysed by 2-dehydro-3-deoxygluconokinase: THUN1654_16860.
* D-Fructose 1,6-bisphosphate => D-Fructose 6-phosphate. D-Fructose 1,6-bisphosphate + H2O <=> D-Fructose 6-phosphate + Orthophosphate (R00762, EC 3.1.3.11). Catalysed by fructose-1,6-bisphosphatase II: glpX (THUN1654_15520); fructose-1,6-bisphosphatase I: fbp (THUN1654_03720).
* alpha-D-Glucose 6-phosphate <=> beta-D-Fructose 6-phosphate (R02740, EC 5.3.1.9). Catalysed by glucose-6-phosphate isomerase: pgi.
* D-Ribose <=> D-Ribose 5-phosphate. ATP + D-Ribose <=> ADP + D-Ribose 5-phosphate (R01051, EC 2.7.1.15). Catalysed by ribokinase: rbsK_1 (THUN1654_15230).
* 2-Deoxy-D-ribose 5-phosphate <=> D-Glyceraldehyde 3-phosphate. 2-Deoxy-D-ribose 5-phosphate <=> D-Glyceraldehyde 3-phosphate + Acetaldehyde (R01066, EC 4.1.2.4). Catalysed by deoxyribose-phosphate aldolase: deoC_1 (THUN1654_16220), deoC_2 (THUN1654_19070).
* Deoxyribose <=> 2-Deoxy-D-ribose 5-phosphate. 2-Deoxy-D-ribose 5-phosphate + ADP <=> Deoxyribose + ATP (R02750, EC 2.7.1.15, 2.7.1.229). Catalysed by ribokinase: rbsK_1; deoxyribokinase: rbsK_2 (THUN1654_19060).

## Modules complete in this genome
* Pentose phosphate pathway (Pentose phosphate cycle) (M00004)
* Pentose phosphate pathway, oxidative phase, glucose-6P => ribulose-5P (M00006)
* Pentose phosphate pathway, non-oxidative phase, fructose-6P => ribose-5P (M00007)
